Type IVB secretion/DNA transfer system in Georgenia faecalis ZLJ0423

Genome GCF_003710105.1 (Actinomycetota); 1 of 7 orthologous groups present.

- DotG, Type IVB secretion/DNA transfer system protein DotG/IcmE, contains pentapeptide repeats (COG1357): EBO36_RS04045 (WP_164471334.1, 209 aa), EBO36_RS07370 (WP_122824046.1, 278 aa)
Not found in this genome: DotC (COG6034), DotD (COG6035), DotE (COG6036), DotF (COG6037), DotH (COG6038), DotN (COG6039)
